Thiamine diphosphate biosynthesis in Mucuna pruriens

Class: Cofactor biosynthesis. Proteins placed by automatic annotation (unreviewed entries).

Sub-pathway: 4-methyl-5-(2-phosphoethyl)-thiazole from 5-(2-hydroxyethyl)-4-methylthiazole
Step 1 of 1: hydroxyethylthiazole kinase (EC 2.7.1.50). Genes: THIM (CR513_36158, A0A371FXC3)
  5-(2-hydroxyethyl)-4-methylthiazole + ATP = 4-methyl-5-(2-phosphooxyethyl)-thiazole + ADP + H(+) [RHEA:24212]

Sub-pathway: thiamine diphosphate from thiamine
Step 1 of 1: thiamine diphosphokinase (EC 2.7.6.2). Genes: TPK1 (CR513_33567, A0A371G3Y3)
  thiamine + ATP = thiamine diphosphate + AMP + H(+) [RHEA:11576]

Sub-pathway: thiamine phosphate from 4-amino-2-methyl-5-diphosphomethylpyrimidine and 4-methyl-5-(2-phosphoethyl)-thiazole
Step 1 of 1: thiamine phosphate synthase (EC 2.5.1.3); hydroxymethylpyrimidine kinase (EC 2.7.1.49). Genes: TH1 (CR513_12699, A0A371HLK2)
  2-[(2R,5Z)-2-carboxy-4-methylthiazol-5(2H)-ylidene]ethyl phosphate + 4-amino-2-methyl-5-(diphosphooxymethyl)pyrimidine + 2 H(+) = thiamine phosphate + CO2 + diphosphate [RHEA:47844]
  4-methyl-5-(2-phosphooxyethyl)-thiazole + 4-amino-2-methyl-5-(diphosphooxymethyl)pyrimidine + H(+) = thiamine phosphate + diphosphate [RHEA:22328]
  2-(2-carboxy-4-methylthiazol-5-yl)ethyl phosphate + 4-amino-2-methyl-5-(diphosphooxymethyl)pyrimidine + 2 H(+) = thiamine phosphate + CO2 + diphosphate [RHEA:47848]
  4-amino-5-hydroxymethyl-2-methylpyrimidine + ATP = 4-amino-2-methyl-5-(phosphooxymethyl)pyrimidine + ADP + H(+) [RHEA:23096]
